A KEGG organism pathway
Organism: Mirounga leonina (Southern elephant seal) (Eukaryotes > Animals > Mammals > Carnivora)
The steps and any description are KEGG's general ones. This genome's genes are matched to them by orthology.

## Interactions and regulation (reference wiring, genes placed by orthology)
  Key: -> activation, -| inhibition, => induced expression, =| repressed expression, --- binding, -+- dissociation, ..> indirect effect, -/- lost interaction, ... state change.
  HTT -/- REST
  the complex of REST + RCOR1 + SIN3A + HDAC2/HDAC1/118014995 [HDAC1_2] =| BDNF
  HTT -/- the complex of CLTA group (CLTA, CLTB, CLTCL1, CLTC) + AP2A1 group (AP2A1, AP2A2, AP2B1, AP2M1, AP2S1) + HIP1
  HTT -> MAPK8/MAPK9/118010368 [JNK]
  MAPK8/MAPK9/118010368 [JNK] -| KIF5B group (KIF5B, KIF5A, KIF5C, KLC3, KLC4, KLC1, KLC2) (phosphorylation)
  HTT -/- HIP1
  the complex of HIP1 + IFT57 + CASP8 -> CASP3
  the complex of CREB1 group (CREB1, CREB3L3, CREB3L4, CREB3L1, CREB3, CREB3L2, CREB5) + HTT + TAF4B/TAF4 -/- PPARGC1A
  PPARGC1A -/- 118019416 [TFAM]/118019892 [TFAM]; NRF1; SOD1; 118001859 [SOD2]/118001985 [SOD2]; GPX2 group (GPX2, GPX1, GPX3, GPX8, GPX7, 117997537 [gpx], 117997538 [gpx], 118006667 [gpx])
  HTT -| STX1A
  STX1A -| CACNA1B
  the complex of HTT + TP53 => BAX; BBC3
  L-Glutamate -> GRM5; GRIN1/GRIN2B; GRIA1 group (GRIA1, GRIA2, GRIA3, GRIA4)
  GRM5 -> GNAQ
  GNAQ -> PLCB2 group (PLCB2, PLCB4, PLCB1, PLCB3)
  PLCB2 group -> D-myo-Inositol 1,4,5-trisphosphate
  D-myo-Inositol 1,4,5-trisphosphate -> ITPR1
  DLG4 -> GRIN1/GRIN2B
  Calcium cation -> TGM2
  HTT -> ITPR1
  HTT -| SDHA group (SDHA, SDHB, SDHC, SDHD, 118001049 [SDHC]); CYTB group (CYTB, 118022759 [UQCRFS1], 118015299 [CYC1], 118005048 [QCR1], 117999153 [QCR2], 118019464 [QCR6], 118008962 [QCR7], 118009132 [QCR7], 118014721 [QCR7], 118015043 [QCR7], 118016628 [QCR8], 118018636 [QCR9], 118006000 [QCR10])
  HTT -| KCNJ10 (indirect effect)
  the complex of ERN1 + TRAF2 -> MAP3K5
  MAP3K5 -> MAP2K7
  MAP2K7 -> MAPK8/MAPK9/118010368 [JNK] (phosphorylation)
  HTT -> MAP3K10
  HTT -| the complex of PSMA2 group (PSMA2, PSMA4, PSMA8, PSMA7, PSMA5, PSMA1, PSMA3, PSMB6, PSMB7, PSMB3, PSMB2, PSMB5, PSMB1, PSMB4, 118002818 [PSMA6], 118002863 [PSMA6], 118024680 [PSMA6], 118015397 [PSMA2], 118010572 [PSMA1], 118010624 [PSMA1], 118020955 [PSMA1], 118021306 [PSMA1], 118021393 [PSMA1], 118022951 [PSMA1], 118025623 [PSMA1], 118018221 [PSMB5], 118001772 [PSMB1]) + PSMC2 group (PSMC2, PSMC1, PSMC4, PSMC6, PSMC3, PSMC5, PSMD2, PSMD1, PSMD3, PSMD9, PSMD12, PSMD11, PSMD6, PSMD7, PSMD13, PSMD4, PSMD14, PSMD8, ADRM1, SEM1, 117999772 [PSMC2], 118014709 [PSMC6], 118014830 [PSMD12])
  MAP3K10 -> MAP2K7 (phosphorylation)
  118012283 [CYC]/118019630 [CYC]/118020883 [CYC] -> CASP9
  CASP9 -> CASP3
  APAF1 -> CASP9
  MTOR -| the complex of ULK1/ULK2 + ATG13 + RB1CC1 + ATG101 (phosphorylation)
  AMBRA1 -> BECN2/BECN1 (phosphorylation)
  HTT -| BECN2/BECN1
  ATG2B/ATG2A --- WIPI2/WIPI1/118016252 [WIPI1_2]
  RB1CC1 -> the complex of BECN2/BECN1 + PIK3R4 + 118019622 [NRBF2]/118020106 [NRBF2] + PIK3C3 + ATG14 (phosphorylation)
  the complex of BECN2/BECN1 + PIK3R4 + 118019622 [NRBF2]/118020106 [NRBF2] + PIK3C3 + ATG14 -> 1-Phosphatidyl-1D-myo-inositol 3-phosphate
  1-Phosphatidyl-1D-myo-inositol 3-phosphate -> WIPI2/WIPI1/118016252 [WIPI1_2]

## Genes
  SDHA (118006277): succinate dehydrogenase [ubiquinone] flavoprotein subunit, mitochondrial isoform X1 [K00234; EC 1.3.5.1]
  SDHB (118019953): succinate dehydrogenase [ubiquinone] iron-sulfur subunit, mitochondrial [K00235; EC 1.3.5.1]
  118001049: succinate dehydrogenase (ubiquinone) cytochrome b560 subunit [K00236]
  SDHC (118014021): succinate dehydrogenase cytochrome b560 subunit, mitochondrial [K00236]
  SDHD (118013236): succinate dehydrogenase [ubiquinone] cytochrome b small subunit, mitochondrial isoform X1 [K00237]
  118022759: ubiquinol-cytochrome c reductase iron-sulfur subunit [K00411; EC 7.1.1.8]
  CYTB (4355869): cytochrome b [K00412]
  118015299: ubiquinol-cytochrome c reductase cytochrome c1 subunit [K00413]
  118005048: cytochrome b-c1 complex subunit 1, mitochondrial isoform X1 [K00414]
  117999153: cytochrome b-c1 complex subunit 2, mitochondrial [K00415]
  118019464: ubiquinol-cytochrome c reductase subunit 6 [K00416]
  118008962: ubiquinol-cytochrome c reductase subunit 7 [K00417]
  118009132: ubiquinol-cytochrome c reductase subunit 7 [K00417]
  118014721: ubiquinol-cytochrome c reductase subunit 7 [K00417]
  118015043: ubiquinol-cytochrome c reductase subunit 7 [K00417]
  118016628: ubiquinol-cytochrome c reductase subunit 8 [K00418]
  118018636: ubiquinol-cytochrome c reductase subunit 9 [K00419]
  118006000: ubiquinol-cytochrome c reductase subunit 10 [K00420]
  117997537: glutathione peroxidase [K00432; EC 1.11.1.9]
  117997538: glutathione peroxidase [K00432; EC 1.11.1.9]
  GPX2 (118002296): glutathione peroxidase 2 [K00432; EC 1.11.1.9]
  GPX1 (118005154): glutathione peroxidase 1 [K00432; EC 1.11.1.9]
  118006667: glutathione peroxidase [K00432; EC 1.11.1.9]
  GPX3 (118006800): glutathione peroxidase 3 [K00432; EC 1.11.1.9]
  GPX8 (118016788): probable glutathione peroxidase 8 isoform X1 [K00432; EC 1.11.1.9]
  GPX7 (118019404): glutathione peroxidase 7 [K00432; EC 1.11.1.9]
  PIK3C3 (118004647): phosphatidylinositol 3-kinase catalytic subunit type 3 [K00914; EC 2.7.1.137]
  APAF1 (117998841): apoptotic protease-activating factor 1 isoform X1 [K02084]
  ATP8 (4355865): ATP synthase F0 subunit 8 [K02125]
  ATP6 (4355864): ATP synthase F0 subunit 6 [K02126]
  ATP5PB (118019006): ATP synthase F(0) complex subunit B1, mitochondrial [K02127]
  118000847: F-type H+-transporting ATPase subunit c [K02128]
  ATP5MC2 (118008780): ATP synthase F(0) complex subunit C2, mitochondrial isoform X1 [K02128]
  118012240: F-type H+-transporting ATPase subunit c [K02128]
  ATP5MC3 (118012306): ATP synthase F(0) complex subunit C3, mitochondrial [K02128]
  118016240: F-type H+-transporting ATPase subunit c [K02128]
  118021108: F-type H+-transporting ATPase subunit c [K02128]
  118023337: F-type H+-transporting ATPase subunit c [K02128]
  ATP5MC1 (118024792): ATP synthase F(0) complex subunit C1, mitochondrial [K02128]
  118026484: F-type H+-transporting ATPase subunit c [K02128]
  118000514: F-type H+-transporting ATPase subunit 6 [K02131]
  118014566: F-type H+-transporting ATPase subunit 6 [K02131]
  118018060: F-type H+-transporting ATPase subunit 6 [K02131]
  ATP5PF (118018787): ATP synthase-coupling factor 6, mitochondrial [K02131]
  118019306: F-type H+-transporting ATPase subunit 6 [K02131]
  118019784: F-type H+-transporting ATPase subunit 6 [K02131]
  118020828: F-type H+-transporting ATPase subunit 6 [K02131]
  118020909: F-type H+-transporting ATPase subunit 6 [K02131]
  118021844: F-type H+-transporting ATPase subunit 6 [K02131]
  ATP5F1A (118004416): ATP synthase subunit alpha, mitochondrial [K02132]
  118012585: F-type H+-transporting ATPase subunit alpha [K02132]
  ATP5F1B (118008699): ATP synthase subunit beta, mitochondrial [K02133; EC 7.1.2.2]
  ATP5F1D (118005812): ATP synthase subunit delta, mitochondrial [K02134]
  118013637: F-type H+-transporting ATPase subunit epsilon [K02135]
  118013662: F-type H+-transporting ATPase subunit epsilon [K02135]
  ATP5F1E (118024015): ATP synthase subunit epsilon, mitochondrial [K02135]
  118014290: F-type H+-transporting ATPase subunit gamma [K02136]
  ATP5F1C (118021601): ATP synthase subunit gamma, mitochondrial isoform X1 [K02136]
  118001601: F-type H+-transporting ATPase subunit O [K02137]
  118004098: F-type H+-transporting ATPase subunit O [K02137]
  ATP5PO (118018842): ATP synthase subunit O, mitochondrial [K02137]
  117999517: F-type H+-transporting ATPase subunit d [K02138]
  118010299: F-type H+-transporting ATPase subunit d [K02138]
  118014376: F-type H+-transporting ATPase subunit d [K02138]
  118017147: F-type H+-transporting ATPase subunit d [K02138]
  ATP5PD (118024289): ATP synthase subunit d, mitochondrial [K02138]
  118026298: F-type H+-transporting ATPase subunit d [K02138]
  BAX (117998245): apoptosis regulator BAX isoform X1 [K02159]
  CASP3 (118010074): caspase-3 isoform X1 [K02187; EC 3.4.22.56]
  COX1 (4355866): cytochrome c oxidase subunit I [K02256; EC 7.1.1.9]
  COX2 (4355867): cytochrome c oxidase subunit II [K02261]
  COX3 (4355868): cytochrome c oxidase subunit III [K02262]
  118001502: cytochrome c oxidase subunit 4 [K02263]
  118011354: cytochrome c oxidase subunit 4 [K02263]
  118023493: cytochrome c oxidase subunit 4 [K02263]
  118003100: cytochrome c oxidase subunit 5a [K02264]
  118008215: cytochrome c oxidase subunit 5b [K02265]
  118009813: cytochrome c oxidase subunit 5b [K02265]
  117999554: cytochrome c oxidase subunit 6a [K02266]
  118002938: cytochrome c oxidase subunit 6a [K02266]
  118018546: cytochrome c oxidase subunit 6a [K02266]
  117997912: cytochrome c oxidase subunit 6b [K02267]
  118001264: cytochrome c oxidase subunit 6b [K02267]
  118003073: cytochrome c oxidase subunit 6b [K02267]
  118012351: cytochrome c oxidase subunit 6b [K02267]
  118022877: cytochrome c oxidase subunit 6b [K02267]
  118005417: cytochrome c oxidase subunit 6c [K02268]
  118025026: cytochrome c oxidase subunit 6c [K02268]
  118001468: cytochrome c oxidase subunit 7a [K02270]
  COX7A2L (118007814): cytochrome c oxidase subunit 7a [K02270]
  118008635: cytochrome c oxidase subunit 7a [K02270]
  118022879: cytochrome c oxidase subunit 7a [K02270]
  118010248: cytochrome c oxidase subunit 7b [K02271]
  118015405: cytochrome c oxidase subunit 7b [K02271]
  118026049: cytochrome c oxidase subunit 7b [K02271]
  117998533: cytochrome c oxidase subunit 7c [K02272]
  118009891: cytochrome c oxidase subunit 7c [K02272]
  118013136: cytochrome c oxidase subunit 7c [K02272]
  118014377: cytochrome c oxidase subunit 7c [K02272]
  118016969: cytochrome c oxidase subunit 7c [K02272]
  117998506: cytochrome c oxidase subunit 8 [K02273]
  118010255: cytochrome c oxidase subunit 8 [K02273]
  118015981: cytochrome c oxidase subunit 8 [K02273]
  118023545: cytochrome c oxidase subunit 8 [K02273]
  118025936: cytochrome c oxidase subunit 8 [K02273]
  PSMA1 (118004315): proteasome subunit alpha type-1 isoform X1 [K02725; EC 3.4.25.1]
  118010572: proteasome subunit alpha type-1-like [K02725; EC 3.4.25.1]
  118010624: proteasome subunit alpha type-1-like [K02725; EC 3.4.25.1]
  118020955: proteasome subunit alpha type-1-like [K02725; EC 3.4.25.1]
  118021306: proteasome subunit alpha type-1-like [K02725; EC 3.4.25.1]
  118021393: proteasome subunit alpha type-1-like [K02725; EC 3.4.25.1]
  118022951: proteasome subunit alpha type-1-like [K02725; EC 3.4.25.1]
  118025623: proteasome subunit alpha type-1-like [K02725; EC 3.4.25.1]
  118015397: proteasome subunit alpha type-2-like [K02726; EC 3.4.25.1]
  PSMA2 (118024545): proteasome subunit alpha type-2 [K02726; EC 3.4.25.1]
  PSMA3 (118002313): proteasome subunit alpha type-3 [K02727; EC 3.4.25.1]
  PSMA4 (118023143): proteasome subunit alpha type-4 [K02728; EC 3.4.25.1]
  PSMA5 (118019037): proteasome subunit alpha type-5 [K02729; EC 3.4.25.1]
  118002818: proteasome subunit alpha type-6 isoform X1 [K02730; EC 3.4.25.1]
  118002863: proteasome subunit alpha type-6 isoform X1 [K02730; EC 3.4.25.1]
  118024680: proteasome subunit alpha type-6-like [K02730; EC 3.4.25.1]
  PSMA8 (118004526): proteasome subunit alpha-type 8 isoform X1 [K02731; EC 3.4.25.1]
  PSMA7 (118024028): proteasome subunit alpha type-7 [K02731; EC 3.4.25.1]
  118001772: proteasome subunit beta type-1 [K02732; EC 3.4.25.1]
  PSMB1 (118001885): proteasome subunit beta type-1 [K02732; EC 3.4.25.1]
  PSMB2 (118019701): proteasome subunit beta type-2 [K02734; EC 3.4.25.1]
  PSMB3 (118024828): proteasome subunit beta type-3 [K02735; EC 3.4.25.1]
  PSMB4 (118000345): proteasome subunit beta type-4 [K02736; EC 3.4.25.1]
  PSMB5 (118003203): proteasome subunit beta type-5 [K02737; EC 3.4.25.1]
  118018221: proteasome subunit beta type-5-like [K02737; EC 3.4.25.1]
  PSMB6 (117999966): proteasome subunit beta type-6 [K02738; EC 3.4.25.1]
  PSMB7 (118017695): proteasome subunit beta type-7 isoform X1 [K02739; EC 3.4.25.1]
  POLR2A (118000022): DNA-directed RNA polymerase II subunit RPB1 [K03006; EC 2.7.7.6]
  POLR2L (118016210): DNA-directed RNA polymerases I, II, and III subunit RPABC5 [K03007]
  POLR2J (117999459): DNA-directed RNA polymerase II subunit RPB11-a [K03008]
  118014325: DNA-directed RNA polymerases I, II, and III subunit RPABC4 [K03009]
  POLR2K (118015069): DNA-directed RNA polymerases I, II, and III subunit RPABC4 [K03009]
  118022500: DNA-directed RNA polymerases I, II, and III subunit RPABC4 [K03009]
  118027024: DNA-directed RNA polymerases I, II, and III subunit RPABC4 [K03009]
  POLR2B (118010494): DNA-directed RNA polymerase II subunit RPB2 isoform X1 [K03010; EC 2.7.7.6]
  POLR2C (118023745): DNA-directed RNA polymerase II subunit RPB3 [K03011]
  POLR2D (118012579): DNA-directed RNA polymerase II subunit RPB4 isoform X1 [K03012]
  POLR2E (118005252): DNA-directed RNA polymerases I, II, and III subunit RPABC1 [K03013]
  POLR2F (117998694): DNA-directed RNA polymerases I, II, and III subunit RPABC2 [K03014]
  POLR2G (118015955): DNA-directed RNA polymerase II subunit RPB7 [K03015]
  POLR2H (118006902): DNA-directed RNA polymerases I, II, and III subunit RPABC3 isoform X1 [K03016]
  POLR2I (118022866): DNA-directed RNA polymerase II subunit RPB9 isoform X1 [K03017]
  PSMD2 (118006897): 26S proteasome non-ATPase regulatory subunit 2 [K03028]
  PSMD4 (118000336): 26S proteasome non-ATPase regulatory subunit 4 isoform X1 [K03029]
  PSMD14 (118012403): 26S proteasome non-ATPase regulatory subunit 14 [K03030]
  PSMD8 (118022700): 26S proteasome non-ATPase regulatory subunit 8 [K03031]
  PSMD1 (118011954): 26S proteasome non-ATPase regulatory subunit 1 [K03032]
  PSMD3 (118024848): 26S proteasome non-ATPase regulatory subunit 3 [K03033]
  118014830: 26S proteasome regulatory subunit N5 [K03035]
  PSMD12 (118024353): 26S proteasome non-ATPase regulatory subunit 12 [K03035]
  PSMD11 (118025330): 26S proteasome non-ATPase regulatory subunit 11 isoform X1 [K03036]
  PSMD6 (118005325): 26S proteasome non-ATPase regulatory subunit 6 [K03037]
  PSMD7 (118023608): 26S proteasome non-ATPase regulatory subunit 7 [K03038]
  PSMD13 (118016235): 26S proteasome non-ATPase regulatory subunit 13 isoform X1 [K03039]
  117999772: 26S proteasome regulatory subunit T1 [K03061]
  PSMC2 (118020657): 26S proteasome regulatory subunit 7 [K03061]
  PSMC1 (118002372): 26S proteasome regulatory subunit 4 [K03062]
  PSMC4 (118022663): 26S proteasome regulatory subunit 6B [K03063]
  PSMC6 (118002671): 26S proteasome regulatory subunit 10B isoform X1 [K03064]
  118014709: 26S proteasome regulatory subunit T4 [K03064]
  PSMC3 (118015836): 26S proteasome regulatory subunit 6A [K03065]
  PSMC5 (118024383): 26S proteasome regulatory subunit 8 isoform X1 [K03066]
  TBPL1 (118000803): TATA box-binding protein-like protein 1 isoform X1 [K03120]
  118001851: TATA-box-binding protein [K03120]
  TBP (118001974): TATA-box-binding protein [K03120]
  TBPL2 (118002165): TATA box-binding protein-like protein 2 [K03120]
  TAF4B (118004669): transcription initiation factor TFIID subunit 4B isoform X1 [K03129]
  TAF4 (118024022): transcription initiation factor TFIID subunit 4 [K03129]
  TRAF2 (118017503): TNF receptor-associated factor 2 [K03173; EC 2.3.2.27]
  ND1 (4355870): NADH dehydrogenase subunit 1 [K03878; EC 7.1.1.2]
  ND2 (4355871): NADH dehydrogenase subunit 2 [K03879; EC 7.1.1.2]
  ND3 (4355872): NADH dehydrogenase subunit 3 [K03880; EC 7.1.1.2]
  ND4 (4355873): NADH dehydrogenase subunit 4 [K03881; EC 7.1.1.2]
  ND4L (4355874): NADH dehydrogenase subunit 4L [K03882; EC 7.1.1.2]
  ND5 (4355875): NADH dehydrogenase subunit 5 [K03883; EC 7.1.1.2]
  ND6 (4355876): NADH dehydrogenase subunit 6 [K03884; EC 7.1.1.2]
  NDUFS1 (118012110): NADH-ubiquinone oxidoreductase 75 kDa subunit, mitochondrial [K03934; EC 7.1.1.2]
  NDUFS2 (118014015): NADH dehydrogenase [ubiquinone] iron-sulfur protein 2, mitochondrial isoform X1 [K03935; EC 7.1.1.2]
  NDUFS3 (118015844): NADH dehydrogenase [ubiquinone] iron-sulfur protein 3, mitochondrial [K03936; EC 7.1.1.2]
  118006687: NADH dehydrogenase (ubiquinone) Fe-S protein 4 [K03937]
  118006809: NADH dehydrogenase (ubiquinone) Fe-S protein 4 [K03937]
  118021333: NADH dehydrogenase (ubiquinone) Fe-S protein 4 [K03937]
  117998200: NADH dehydrogenase (ubiquinone) Fe-S protein 5 [K03938]
  117999059: NADH dehydrogenase (ubiquinone) Fe-S protein 5 [K03938]
  NDUFS5 (118019589): NADH dehydrogenase [ubiquinone] iron-sulfur protein 5 [K03938]
  118027278: NADH dehydrogenase (ubiquinone) Fe-S protein 5 [K03938]
  NDUFS6 (118006183): NADH dehydrogenase [ubiquinone] iron-sulfur protein 6, mitochondrial [K03939]
  NDUFS7 (118005112): NADH dehydrogenase [ubiquinone] iron-sulfur protein 7, mitochondrial isoform X1 [K03940; EC 7.1.1.2]
  NDUFS8 (118016147): NADH dehydrogenase [ubiquinone] iron-sulfur protein 8, mitochondrial isoform X1 [K03941; EC 7.1.1.2]
  NDUFV1 (118016140): NADH dehydrogenase [ubiquinone] flavoprotein 1, mitochondrial [K03942; EC 7.1.1.2]
  NDUFV2 (118016431): NADH dehydrogenase [ubiquinone] flavoprotein 2, mitochondrial [K03943; EC 7.1.1.2]
  NDUFV3 (118026972): NADH dehydrogenase [ubiquinone] flavoprotein 3, mitochondrial isoform X1 [K03944]
  117999192: NADH dehydrogenase (ubiquinone) 1 alpha subcomplex subunit 1 [K03945]
  118005005: NADH dehydrogenase (ubiquinone) 1 alpha subcomplex subunit 1 [K03945]
  118006077: NADH dehydrogenase (ubiquinone) 1 alpha subcomplex subunit 1 [K03945]
  118006627: NADH dehydrogenase (ubiquinone) 1 alpha subcomplex subunit 1 [K03945]
  NDUFA1 (118012420): NADH dehydrogenase [ubiquinone] 1 alpha subcomplex subunit 1 [K03945]
  118024594: NADH dehydrogenase (ubiquinone) 1 alpha subcomplex subunit 1 [K03945]
  NDUFA2 (118016727): NADH dehydrogenase [ubiquinone] 1 alpha subcomplex subunit 2 [K03946]
  NDUFA3 (117997916): NADH dehydrogenase [ubiquinone] 1 alpha subcomplex subunit 3 [K03947]
  118008941: NADH dehydrogenase (ubiquinone) 1 alpha subcomplex subunit 3 [K03947]
  118013193: NADH dehydrogenase (ubiquinone) 1 alpha subcomplex subunit 3 [K03947]
  118026286: NADH dehydrogenase (ubiquinone) 1 alpha subcomplex subunit 3 [K03947]
  118000306: NADH dehydrogenase (ubiquinone) 1 alpha subcomplex subunit 4 [K03948]
  118004320: NADH dehydrogenase (ubiquinone) 1 alpha subcomplex subunit 4 [K03948]
  COXFA4L2 (118008679): NADH dehydrogenase [ubiquinone] 1 alpha subcomplex subunit 4-like 2 [K03948]
  118011073: NADH dehydrogenase (ubiquinone) 1 alpha subcomplex subunit 4 [K03948]
  118013652: NADH dehydrogenase (ubiquinone) 1 alpha subcomplex subunit 4 [K03948]
  118013723: NADH dehydrogenase (ubiquinone) 1 alpha subcomplex subunit 4 [K03948]
  118017566: NADH dehydrogenase (ubiquinone) 1 alpha subcomplex subunit 4 [K03948]
  118019915: NADH dehydrogenase (ubiquinone) 1 alpha subcomplex subunit 4 [K03948]
  COXFA4 (118020809): cytochrome c oxidase subunit NDUFA4 [K03948]
  118021900: NADH dehydrogenase (ubiquinone) 1 alpha subcomplex subunit 4 [K03948]
  118025972: NADH dehydrogenase (ubiquinone) 1 alpha subcomplex subunit 4 [K03948]
  118000958: NADH dehydrogenase (ubiquinone) 1 alpha subcomplex subunit 5 [K03949]
  NDUFA5 (118021036): NADH dehydrogenase [ubiquinone] 1 alpha subcomplex subunit 5 isoform X1 [K03949]
  NDUFA6 (117998612): NADH dehydrogenase [ubiquinone] 1 alpha subcomplex subunit 6 [K03950]
  NDUFA7 (118005969): NADH dehydrogenase [ubiquinone] 1 alpha subcomplex subunit 7 [K03951]
  118009157: NADH dehydrogenase (ubiquinone) 1 alpha subcomplex subunit 8 [K03952]
  118016476: NADH dehydrogenase (ubiquinone) 1 alpha subcomplex subunit 8 [K03952]
  NDUFA8 (118017734): NADH dehydrogenase [ubiquinone] 1 alpha subcomplex subunit 8 isoform X1 [K03952]
  NDUFA9 (118025758): NADH dehydrogenase [ubiquinone] 1 alpha subcomplex subunit 9, mitochondrial [K03953]
  NDUFA10 (118011878): NADH dehydrogenase [ubiquinone] 1 alpha subcomplex subunit 10, mitochondrial isoform X1 [K03954]
  NDUFAB1 (117999128): acyl carrier protein, mitochondrial [K03955]
  NDUFA11 (118005738): NADH dehydrogenase [ubiquinone] 1 alpha subcomplex subunit 11 [K03956]
  NDUFB1 (118002675): NADH dehydrogenase [ubiquinone] 1 beta subcomplex subunit 1 [K03957]
  118009264: NADH dehydrogenase (ubiquinone) 1 beta subcomplex subunit 1 [K03957]
  118025455: NADH dehydrogenase (ubiquinone) 1 beta subcomplex subunit 1 [K03957]
  NDUFB2 (118021161): NADH dehydrogenase [ubiquinone] 1 beta subcomplex subunit 2, mitochondrial [K03958]
  NDUFB3 (118012157): NADH dehydrogenase [ubiquinone] 1 beta subcomplex subunit 3 [K03959]
  NDUFB4 (118007053): NADH dehydrogenase [ubiquinone] 1 beta subcomplex subunit 4 [K03960]
  NDUFB5 (118006688): NADH dehydrogenase [ubiquinone] 1 beta subcomplex subunit 5, mitochondrial [K03961]
  NDUFB6 (118018036): NADH dehydrogenase [ubiquinone] 1 beta subcomplex subunit 6 isoform X1 [K03962]
  NDUFB7 (118005924): NADH dehydrogenase [ubiquinone] 1 beta subcomplex subunit 7 [K03963]
  NDUFB8 (118025000): NADH dehydrogenase [ubiquinone] 1 beta subcomplex subunit 8, mitochondrial isoform X1 [K03964]
  NDUFB9 (118015199): NADH dehydrogenase [ubiquinone] 1 beta subcomplex subunit 9 [K03965]
  118026254: NADH dehydrogenase (ubiquinone) 1 beta subcomplex subunit 9 [K03965]
  NDUFB10 (118021712): NADH dehydrogenase [ubiquinone] 1 beta subcomplex subunit 10 [K03966]
  118008977: NADH dehydrogenase (ubiquinone) 1 subunit C1 [K03967]
  NDUFC1 (118022312): NADH dehydrogenase [ubiquinone] 1 subunit C1, mitochondrial [K03967]
  118023788: NADH dehydrogenase (ubiquinone) 1 subunit C1 [K03967]
  NDUFC2 (118004305): NADH dehydrogenase [ubiquinone] 1 subunit C2 [K03968]
  BDNF (118015716): brain-derived neurotrophic factor [K04355]
  CASP8 (118012152): caspase-8 isoform X1 [K04398; EC 3.4.22.61]
  CASP9 (118019979): caspase-9 isoform X1 [K04399; EC 3.4.22.62]
  MAP3K10 (118022659): mitogen-activated protein kinase kinase kinase 10 [K04418; EC 2.7.11.25]
  MAP3K5 (118000829): mitogen-activated protein kinase kinase kinase 5 [K04426; EC 2.7.11.25]
  MAP2K7 (118005180): dual specificity mitogen-activated protein kinase kinase 7 isoform X1 [K04431; EC 2.7.12.2]
  118010368: mitogen-activated protein kinase 10 isoform X1 [K04440; EC 2.7.11.24]
  MAPK8 (118022776): mitogen-activated protein kinase 8 isoform X1 [K04440; EC 2.7.11.24]
  MAPK9 (118026506): mitogen-activated protein kinase 9 isoform X1 [K04440; EC 2.7.11.24]
  TP53 (118000034): cellular tumor antigen p53 [K04451]
  EP300 (117998639): histone acetyltransferase p300 isoform X1 [K04498; EC 2.3.1.48]
  CREBBP (118021774): CREB-binding protein isoform X1 [K04498; EC 2.3.1.48]
  HTT (118010767): huntingtin isoform X1 [K04533]
  HIP1 (117999482): huntingtin-interacting protein 1 isoform X1 [K04559]
  STX1A (117999494): syntaxin-1A isoform X1 [K04560]
  118001859: superoxide dismutase [Mn], mitochondrial [K04564; EC 1.15.1.1]
  118001985: superoxide dismutase [Mn], mitochondrial [K04564; EC 1.15.1.1]
  SOD1 (118018817): superoxide dismutase [Cu-Zn] [K04565; EC 1.15.1.1]
  GRM5 (118013460): metabotropic glutamate receptor 5 [K04604]
  GNAQ (118026266): guanine nucleotide-binding protein G(q) subunit alpha [K04634]
  IFT57 (118007128): intraflagellar transport protein 57 homolog [K04638]
  CLTA (118017949): clathrin light chain A isoform X1 [K04644]
  CLTB (118016980): clathrin light chain B [K04645]
  CLTCL1 (117999766): clathrin heavy chain 2 isoform X1 [K04646]
  CLTC (118024684): clathrin heavy chain 1 isoform X1 [K04646]
  HAP1 (118024886): huntingtin-associated protein 1 [K04647]
  DCTN1 (118007958): dynactin subunit 1 isoform X1 [K04648]
  SP1 (118008792): transcription factor Sp1 [K04684]
  CACNA1B (118017467): voltage-dependent N-type calcium channel subunit alpha-1B isoform X1 [K04849]
  ITPR1 (118005236): inositol 1,4,5-trisphosphate receptor type 1 isoform X1 [K04958]
  KCNJ10 (118013634): potassium inwardly-rectifying channel subfamily J member 10 [K05003]
  GRIA1 (118015797): glutamate receptor 1 isoform X1 [K05197]
  GRIA2 (118022427): glutamate receptor 2 isoform X1 [K05198]
  GRIA3 (118012530): glutamate receptor 3 [K05199]
  GRIA4 (118013168): glutamate receptor 4 isoform X1 [K05200]
  GRIN1 (118018172): glutamate receptor ionotropic, NMDA 1 isoform X1 [K05208]
  GRIN2B (118025638): glutamate receptor ionotropic, NMDA 2B [K05210]
  SLC1A2 (118015762): excitatory amino acid transporter 2 [K05613]
  118006424: excitatory amino acid transporter 1 isoform X1 [K05614]
  118006558: excitatory amino acid transporter 1 isoform X1 [K05614]
  TGM2 (118011471): transglutaminase 2 [K05625; EC 2.3.2.13]
  PLCB2 (118003092): 1-phosphatidylinositol 4,5-bisphosphate phosphodiesterase beta-2 isoform X1 [K05858; EC 3.1.4.11]
  PLCB4 (118011244): 1-phosphatidylinositol 4,5-bisphosphate phosphodiesterase beta-4 isoform X1 [K05858; EC 3.1.4.11]
  PLCB1 (118011247): 1-phosphatidylinositol 4,5-bisphosphate phosphodiesterase beta-1 isoform X1 [K05858; EC 3.1.4.11]
  PLCB3 (118015997): 1-phosphatidylinositol 4,5-bisphosphate phosphodiesterase beta-3 [K05858; EC 3.1.4.11]
  118004524: voltage-dependent anion channel protein 1 [K05862]
  VDAC1 (118016634): voltage-dependent anion-selective channel protein 1 [K05862]
  SLC25A4 (118010066): ADP/ATP translocase 1 [K05863]
  SLC25A5 (118012355): ADP/ATP translocase 2 [K05863]
  SLC25A31 (118022338): ADP/ATP translocase 4 [K05863]
  SLC25A6 (118026668): ADP/ATP translocase 3 [K05863]
  CREB1 (118012101): cyclic AMP-responsive element-binding protein 1 isoform X1 [K05870]
  HDAC2 (118000550): histone deacetylase 2 isoform X1 [K06067; EC 3.5.1.98]
  118014995: LOW QUALITY PROTEIN: histone deacetylase 1-like [K06067; EC 3.5.1.98]
  HDAC1 (118019746): histone deacetylase 1 [K06067; EC 3.5.1.98]
  ADRM1 (118024030): proteasomal ubiquitin receptor ADRM1 isoform X1 [K06691]
  PSMD9 (118018432): 26S proteasome non-ATPase regulatory subunit 9 [K06693]
  PPARGC1A (118010659): peroxisome proliferator-activated receptor gamma coactivator 1-alpha isoform X1 [K07202]
  MTOR (118020008): serine/threonine-protein kinase mTOR isoform X1 [K07203; EC 2.7.11.1]
  117999803: tubulin alpha-3 chain-like [K07374]
  117999807: tubulin alpha-3 chain [K07374]
  118008882: tubulin alpha-1B chain [K07374]
  118008883: tubulin alpha-1A chain [K07374]
  TUBA1C (118008885): tubulin alpha-1C chain [K07374]
  118012024: tubulin alpha-4A chain [K07374]
  118014190: tubulin alpha-8 chain-like [K07374]
  TUBAL3 (118021622): tubulin alpha chain-like 3 [K07374]
  TUBA8 (118025829): tubulin alpha-8 chain isoform X1 [K07374]
  TUBB4A (118005105): tubulin beta-4A chain [K07375]
  TUBB6 (118016456): tubulin beta-6 chain [K07375]
  TUBB4B (118017483): tubulin beta-4B chain [K07375]
  118023396: tubulin beta-3 chain [K07375]
  TUBB1 (118024014): tubulin beta-1 chain [K07375]
  TUBB (118027362): tubulin beta chain [K07375]
  118027399: tubulin beta-2A chain-like [K07375]
  TUBB2B (118027402): tubulin beta-2B chain [K07375]
  ULK2 (118000121): serine/threonine-protein kinase ULK2 [K08269; EC 2.7.11.1]
  ATG13 (118015814): autophagy-related protein 13 isoform X1 [K08331]
  PIK3R4 (118003487): phosphoinositide 3-kinase regulatory subunit 4 isoform X1 [K08333; EC 2.7.11.1]
  BECN2 (118014586): LOW QUALITY PROTEIN: beclin-2 [K08334]
  BECN1 (118024937): beclin-1 isoform X1 [K08334]
  PPARG (118005676): peroxisome proliferator-activated receptor gamma isoform X1 [K08530]
  118012283: cytochrome c [K08738]
  118019630: cytochrome c [K08738]
  118020883: cytochrome c [K08738]
  UCP1 (118022548): mitochondrial brown fat uncoupling protein 1 [K08769]
  ERN1 (118024372): serine/threonine-protein kinase/endoribonuclease IRE1 isoform X1 [K08852; EC 2.7.11.1, 3.1.26.-]
  CREB5 (118021299): cyclic AMP-responsive element-binding protein 5 [K09047]
  CREB3L3 (118005189): cyclic AMP-responsive element-binding protein 3-like protein 3 [K09048]
  CREB3L4 (118013832): cyclic AMP-responsive element-binding protein 3-like protein 4 isoform X1 [K09048]
  CREB3L1 (118015807): cyclic AMP-responsive element-binding protein 3-like protein 1 [K09048]
  CREB3 (118017967): cyclic AMP-responsive element-binding protein 3 isoform X1 [K09048]
  CREB3L2 (118021134): cyclic AMP-responsive element-binding protein 3-like protein 2 [K09048]
  REST (118010499): RE1-silencing transcription factor [K09222]
  PPIF (118022199): peptidyl-prolyl cis-trans isomerase F, mitochondrial [K09565; EC 5.2.1.8]
  BBC3 (117998194): bcl-2-binding component 3 [K10132]
  KIF5B (117998425): kinesin-1 heavy chain isoform X1 [K10396; EC 5.6.1.3]
  KIF5A (118008426): kinesin heavy chain [K10396; EC 5.6.1.3]
  KIF5C (118012462): kinesin heavy chain [K10396; EC 5.6.1.3]
  KLC3 (117998137): kinesin light chain 3 [K10407]
  KLC4 (118001187): kinesin light chain 4 isoform X1 [K10407]
  KLC1 (118002576): kinesin light chain 1 isoform X1 [K10407]
  KLC2 (118016083): kinesin light chain 2 [K10407]
  DNAH3 (117999170): dynein heavy chain 3, axonemal [K10408]
  DNAH2 (118000035): dynein heavy chain 2, axonemal [K10408]
  DNAH9 (118000080): dynein heavy chain 9, axonemal [K10408]
  DNAH8 (118001218): dynein heavy chain 8, axonemal [K10408]
  DNAH12 (118004905): dynein heavy chain 12, axonemal [K10408]
  DNAH1 (118005003): dynein heavy chain 1, axonemal [K10408]
  DNAH5 (118006201): dynein heavy chain 5, axonemal [K10408]
  DNAH6 (118007925): dynein heavy chain 6, axonemal [K10408]
  DNAH7 (118012659): dynein heavy chain 7, axonemal [K10408]
  DNAH14 (118012873): dynein heavy chain 14, axonemal [K10408]
  DNAH10 (118018313): dynein heavy chain 10, axonemal [K10408]
  DNAH11 (118021291): dynein heavy chain 11, axonemal [K10408]
  DNAH17 (118024210): dynein heavy chain 17, axonemal [K10408]
  DNAI1 (118018151): dynein intermediate chain 1, axonemal [K10409]
  DNALI1 (118019673): axonemal dynein light intermediate polypeptide 1 [K10410]
  DNAL1 (118002036): dynein light chain 1, axonemal isoform X1 [K10411]
  DNAL4 (117998668): dynein light chain 4, axonemal [K10412]
  DCTN2 (118008671): dynactin subunit 2 isoform X1 [K10424]
  DCTN3 (118018001): dynactin subunit 3 isoform X1 [K10425]
  118006697: dynactin subunit 4 [K10426]
  DCTN4 (118006818): dynactin subunit 4 [K10426]
  DCTN5 (117999127): dynactin subunit 5 [K10427]
  DCTN6 (118009998): dynactin subunit 6 [K10428]
  SEM1 (118001023): 26S proteasome complex subunit SEM1 [K10881]
  DNAI2 (118024310): dynein intermediate chain 2, axonemal isoform X1 [K11143]
  NDUFB11 (118009645): NADH dehydrogenase [ubiquinone] 1 beta subcomplex subunit 11, mitochondrial [K11351]
  117997521: NADH dehydrogenase (ubiquinone) 1 alpha subcomplex subunit 12 [K11352]
  NDUFA12 (117998878): NADH dehydrogenase [ubiquinone] 1 alpha subcomplex subunit 12 [K11352]
  NDUFA13 (118005260): NADH dehydrogenase [ubiquinone] 1 alpha subcomplex subunit 13 [K11353]
  SIN3A (118003485): paired amphipathic helix protein Sin3a [K11644]
  AP2A1 (117998265): AP-2 complex subunit alpha-1 isoform X1 [K11824]
  AP2A2 (118016204): AP-2 complex subunit alpha-2 isoform X1 [K11824]
  AP2B1 (118024628): AP-2 complex subunit beta isoform X1 [K11825]
  AP2M1 (118006889): AP-2 complex subunit mu isoform X1 [K11826]
  AP2S1 (117998184): AP-2 complex subunit sigma isoform X1 [K11827]
  DLG4 (117999988): disks large homolog 4 isoform X1 [K11828]
  RCOR1 (118002378): REST corepressor 1 [K11829]
  118019416: transcription factor A, mitochondrial isoform X1 [K11830]
  118019892: transcription factor A, mitochondrial isoform X1 [K11830]
  NRF1 (118021073): nuclear respiratory factor 1 isoform X1 [K11831]
  VDAC2 (118021936): voltage-dependent anion-selective channel protein 2 [K15040]
  VDAC3 (118009917): voltage-dependent anion-selective channel protein 3 isoform X1 [K15041]
  118012526: voltage-dependent anion channel protein 3 [K15041]
  ACTR1B (118008216): beta-centractin [K16575]
  ACTR1A (118025544): alpha-centractin [K16575]
  ACTR10 (118002312): actin-related protein 10 [K16576]
  RB1CC1 (118014818): RB1-inducible coiled-coil protein 1 isoform X1 [K17589]
  ATG14 (118002179): beclin 1-associated autophagy-related key regulator [K17889]
  ATG2B (118002393): autophagy-related protein 2 homolog B isoform X1 [K17906]
  ATG2A (118016016): autophagy-related protein 2 homolog A isoform X1 [K17906]
  WIPI2 (117999311): WD repeat domain phosphoinositide-interacting protein 2 [K17908]
  118016252: LOW QUALITY PROTEIN: WD repeat domain phosphoinositide-interacting protein 2-like [K17908]
  WIPI1 (118024338): WD repeat domain phosphoinositide-interacting protein 1 [K17908]
  AMBRA1 (118015811): activating molecule in BECN1-regulated autophagy protein 1 isoform X1 [K17985]
  ATG101 (118008824): autophagy-related protein 101 [K19730]
  118019622: nuclear receptor-binding factor 2 isoform X1 [K21246]
  118020106: nuclear receptor-binding factor 2 isoform X1 [K21246]
  ULK1 (118018362): LOW QUALITY PROTEIN: serine/threonine-protein kinase ULK1 [K21357; EC 2.7.11.1]

This pathway is Huntington disease - Mirounga leonina (Southern elephant seal).
KEGG pathway mlx05016
Class: Human Diseases > Neurodegenerative disease
